# Other glycan degradation - Blautia sp. SC05B48
KEGG pathway blab00511
Organism: Blautia sp. SC05B48 (Prokaryotes > Bacteria > Clostridia > Blautia)
Projected from a reference pathway through KEGG orthologs, so not all of it need apply to this organism.
Class: Metabolism > Glycan biosynthesis and metabolism

Genes
* EYS05_09395: DUF4981 domain-containing protein [K01190; EC 3.2.1.23]
* EYS05_11285: DUF4981 domain-containing protein [K01190; EC 3.2.1.23]
* EYS05_15580: beta-N-acetylhexosaminidase [K12373; EC 3.2.1.52]
* EYS05_07510: glycoside hydrolase family 2 protein [K01192; EC 3.2.1.25]
* EYS05_04645: alpha-L-fucosidase [K01206; EC 3.2.1.51]
* EYS05_04665: hypothetical protein [K01206; EC 3.2.1.51]
* EYS05_06615: alpha-L-fucosidase [K01206; EC 3.2.1.51]
* EYS05_06620: alpha-L-fucosidase [K01206; EC 3.2.1.51]
* EYS05_06625: hypothetical protein [K01206; EC 3.2.1.51]
